One subsystem of EMBL GEMs Gorillibacterium massiliense G5, a genome-scale metabolic model of Gorillibacterium massiliense G5: 11 reactions and 12 genes.
The model file names no subsystems; reactions are grouped by the subsystem or pathway that their identifiers have in BiGG, VMH, KEGG or MetaCyc, so a group may be only a fragment of its pathway.

reaction | equation | compartment | EC | gene rule | PMID
2-dehydro-3-deoxy-phosphogluconate aldolase | 2-Dehydro-3-deoxy-D-gluconate 6-phosphate => Glyceraldehyde 3-phosphate + Pyruvate | cytosol | 4.1.2.55 | WP_040950301.1 or WP_040952799.1 | -
Transketolase | Alpha-D-Ribose 5-phosphate + D-Xylulose 5-phosphate <=> Glyceraldehyde 3-phosphate + Sedoheptulose 7-phosphate | cytosol | 2.2.1.1 | WP_040952281.1 | -
Transketolase | D-Erythrose 4-phosphate + D-Xylulose 5-phosphate <=> D-Fructose 6-phosphate + Glyceraldehyde 3-phosphate | cytosol | 2.2.1.1 | WP_040952281.1 | -
Phosphofructokinase (s7p) | ATP + Sedoheptulose 7-phosphate => ADP + H+ + Sedoheptulose 1,7-bisphosphate | cytosol | 2.7.1.11 | WP_040951639.1 | -
Sedoheptulose 1,7-bisphosphate D-glyceraldehyde-3-phosphate-lyase | Sedoheptulose 1,7-bisphosphate <=> Dihydroxyacetone phosphate + D-Erythrose 4-phosphate | cytosol | 4.1.2.13 | WP_040952697.1 | -
Glucose 6-phosphate dehydrogenase | D-Glucose 6-phosphate + Nicotinamide adenine dinucleotide phosphate <=> 6-phospho-D-glucono-1,5-lactone + H+ + Nicotinamide adenine dinucleotide phosphate - reduced | cytosol | 1.1.1.49 | WP_040952864.1 | -
6-phosphogluconolactonase | 6-phospho-D-glucono-1,5-lactone + H2O => 6-Phospho-D-gluconate + H+ | cytosol | 3.1.1.31 | WP_040949555.1 | -
Phosphogluconate dehydrogenase | 6-Phospho-D-gluconate + Nicotinamide adenine dinucleotide phosphate => CO2 + Nicotinamide adenine dinucleotide phosphate - reduced + D-Ribulose 5-phosphate | cytosol | 1.1.1.44 | WP_040948521.1 | -
Ribulose 5-phosphate 3-epimerase | D-Ribulose 5-phosphate <=> D-Xylulose 5-phosphate | cytosol | 5.1.3.1 | WP_040948600.1 | -
Ribose-5-phosphate isomerase | Alpha-D-Ribose 5-phosphate <=> D-Ribulose 5-phosphate | cytosol | 5.3.1.6 | WP_040951428.1 or WP_040952300.1 | -
Glucose 6 phosphate isomerase | D-Glucose 6-phosphate <=> Beta D glucose 6 phosphate | cytosol | 5.3.1.9 | WP_040950468.1 | -

Genes: WP_040950301.1, WP_040952799.1, WP_040952697.1, WP_040952864.1, WP_040950468.1, WP_040948521.1, WP_040951639.1, WP_040949555.1, WP_040948600.1, WP_040951428.1, WP_040952300.1, WP_040952281.1

Subsystem: Pentose phosphate pathway